Organism: Asparagus officinalis
Source: MapMan bin assignment (PLAZA 5.0)

Ribulose-1,5-bisphosphat carboxylase/oxygenase (RuBisCo) activity (19):
evm.TU.AsparagusV1_01.1984.V1.1, evm.TU.AsparagusV1_01.2995.V1.1, evm.TU.AsparagusV1_01.2996.V1.1, evm.TU.AsparagusV1_01.581.V1.1, evm.TU.AsparagusV1_01.696.V1.1, evm.TU.AsparagusV1_03.1366.V1.1, evm.TU.AsparagusV1_03.1488.V1.1, evm.TU.AsparagusV1_03.3071.V1.1, evm.TU.AsparagusV1_04.3120.V1.1, evm.TU.AsparagusV1_05.2462.V1.1, evm.TU.AsparagusV1_07.1882.V1.1, evm.TU.AsparagusV1_07.2604.V1.1, evm.TU.AsparagusV1_07.3657.V1.1, evm.TU.AsparagusV1_08.2563.V1.1, evm.TU.AsparagusV1_08.3512.V1.1, evm.TU.AsparagusV1_09.193.V1.1, evm.TU.AsparagusV1_09.2.V1.1, evm.TU.AsparagusV1_10.308.V1.1, evm.TU.AsparagusV1_Unassigned.140.V1.1

Phosphopentose epimerase (2):
evm.TU.AsparagusV1_03.1751.V1.1, evm.TU.AsparagusV1_07.3548.V1.1

Phosphoribulokinase (1):
evm.TU.AsparagusV1_04.978.V1.1

NADPH-dependent malate dehydrogenase (1):
evm.TU.AsparagusV1_01.669.V1.1

Phosphoglycerate kinase (1):
evm.TU.AsparagusV1_03.1069.V1.1

Glyceraldehyde 3-phosphate dehydrogenase (1):
evm.TU.AsparagusV1_04.509.V1.1

Triosephosphate isomerase (1):
evm.TU.AsparagusV1_08.471.V1.1

Fructose 1,6-bisphosphate aldolase (4):
evm.TU.AsparagusV1_01.2833.V1.1, evm.TU.AsparagusV1_02.731.V1.1, evm.TU.AsparagusV1_06.667.V1.1, evm.TU.AsparagusV1_09.993.V1.1

Transketolase (2):
evm.TU.AsparagusV1_10.123.V1.1, evm.TU.AsparagusV1_04.1160.V1.1

Sedoheptulose-1,7-bisphosphatase (2):
evm.TU.AsparagusV1_Unassigned.760.V1.1, evm.TU.AsparagusV1_07.40.V1.1

Ribose 5-phosphate isomerase (1):
evm.TU.AsparagusV1_03.541.V1.1

MapMan bin: Photosynthesis > calvin cycle
Identifier: 1.2
Parent bin: Photosynthesis
Child terms with annotated genes: Photosynthesis > calvin cycle > ribulose-1,5-bisphosphat carboxylase/oxygenase (RuBisCo) activity (19); Photosynthesis > calvin cycle > phosphopentose epimerase (2); Photosynthesis > calvin cycle > phosphoribulokinase (1); Photosynthesis > calvin cycle > NADPH-dependent malate dehydrogenase (1); Photosynthesis > calvin cycle > phosphoglycerate kinase (1); Photosynthesis > calvin cycle > glyceraldehyde 3-phosphate dehydrogenase (1); Photosynthesis > calvin cycle > triosephosphate isomerase (1); Photosynthesis > calvin cycle > fructose 1,6-bisphosphate aldolase (4); Photosynthesis > calvin cycle > transketolase (2); Photosynthesis > calvin cycle > sedoheptulose-1,7-bisphosphatase (2); Photosynthesis > calvin cycle > ribose 5-phosphate isomerase (1)
